Organism: Actinomadura rayongensis. Proteins placed by automatic annotation (unreviewed entries).

Sub-pathway: spermidine from putrescine
Step 1 of 1: spermidine synthase (EC 2.5.1.16). Genes: speE (GQ466_03015, A0A6I4VXB2)
  S-adenosyl 3-(methylsulfanyl)propylamine + putrescine = S-methyl-5'-thioadenosine + spermidine + H(+) [RHEA:12721]

Pathway: spermidine biosynthesis (amine and polyamine biosynthesis) in Actinomadura rayongensis.
